# Nucleotide excision repair - Streptomyces pratensis
KEGG pathway sfa03420
Organism: Streptomyces pratensis (Prokaryotes > Bacteria > Actinomycetota > Streptomyces)
Genes are placed on KEGG's reference pathway by orthology. The organism may not use every step.
Class: Genetic Information Processing > Replication and repair

Genes:
  Sfla_3789: transcription-repair coupling factor [K03723; EC 5.6.2.4]
  Sfla_4873: excinuclease ABC, A subunit [K03701]
  Sfla_0414: excinuclease ABC, A subunit [K03701]
  Sfla_4867: excinuclease ABC, B subunit [K03702]
  Sfla_4875: excinuclease ABC, C subunit [K03703]
  Sfla_2102: UvrD/REP helicase [K03657; EC 5.6.2.4]
  Sfla_2107: UvrD/REP helicase [K03657; EC 5.6.2.4]
  Sfla_2431: ATP-dependent DNA helicase PcrA [K03657; EC 5.6.2.4]
  Sfla_4828: DNA polymerase I [K02335; EC 2.7.7.7]
  Sfla_0865: DNA ligase, NAD-dependent [K01972; EC 6.5.1.2]
  Sfla_1842: DNA ligase, NAD-dependent [K01972; EC 6.5.1.2]
  Sfla_2755: helicase domain protein [K10843; EC 5.6.2.4]
